L-homocysteine biosynthesis in Saccharomyces pastorianus

Class: Amino-acid biosynthesis. Proteins placed by automatic annotation (unreviewed entries).

Sub-pathway: L-homocysteine from S-adenosyl-L-homocysteine
Step 1 of 1: adenosylhomocysteinase (EC 3.13.2.1). Genes: SAH1_1 (GRS66_001375, A0A6C1DQI8), SAH1_2 (GRS66_007091, A0A6C1E6L4)
  S-adenosyl-L-homocysteine + H2O = L-homocysteine + adenosine [RHEA:21708]
